One subsystem of EMBL GEMs Megasphaera cerevisiae DSM 20462, a genome-scale metabolic model of Megasphaera cerevisiae DSM 20462: 11 reactions and 4 genes.
The model file names no subsystems; reactions are grouped by the subsystem or pathway that their identifiers have in BiGG, VMH, KEGG or MetaCyc, so a group may be only a fragment of its pathway.

1. Murein D,D-carboxypeptidase (murein5p3p) (periplasm), EC 3.4.16.4
   H2O + Two linked disacharide pentapeptide and tripeptide murein units (uncrosslinked, middle of chain) -> D-Alanine + Two linked disacharide tetrapeptide and tripeptide murein units (uncrosslinked, middle of chain)  (periplasm)
   Genes: B5D51_RS04860 [WP_078791685_1]

2. Murein polymerizing transglycosylase
   2 Undecaprenyl-diphospho-N-acetylmuramoyl-(N-acetylglucosamine)-L-ala-D-glu-meso-2,6-diaminopimeloyl-D-ala-D-ala [cytosol] -> 2 H+ [cytosol] + 2 Undecaprenyl diphosphate [cytosol] + Two linked disacharide pentapeptide murein units (uncrosslinked, middle of chain) [periplasm]
   Genes: B5D51_RS07435 [WP_048513748_1] or B5D51_RS09240 [WP_048514294_1]

3. Murein crosslinking transpeptidase 1A:(A2pm->D-ala) (periplasm)
   Two linked disacharide pentapeptide murein units (uncrosslinked, middle of chain) -> D-Alanine + Two disacharide linked murein units, pentapeptide crosslinked tetrapeptide (A2pm->D-ala) (middle of chain)  (periplasm)
   Genes: mrdA [WP_048512817_1] or B5D51_RS07435 [WP_048513748_1]

4. Murein D,D-carboxypeptidase (murein5px4p) (periplasm), EC 3.4.16.4
   H2O + Two disacharide linked murein units, pentapeptide crosslinked tetrapeptide (A2pm->D-ala) (middle of chain) -> D-Alanine + Two disacharide linked murein units, tetrapeptide corsslinked tetrapeptide (A2pm->D-ala) (middle of chain)  (periplasm)
   Genes: B5D51_RS04860 [WP_078791685_1]

5. Murein crosslinking transpeptidase 1B:(A2pm->A2pm) (periplasm)
   Two linked disacharide pentapeptide murein units (uncrosslinked, middle of chain) -> D-Alanyl-D-alanine + Two disacharide linked murein units, pentapeptide corsslinked tripeptide (A2pm->A2pm) (middle of chain)  (periplasm)
   Genes: mrdA [WP_048512817_1] or B5D51_RS07435 [WP_048513748_1]

6. Murein L,D-carboxypeptidase (murein5px3p) (periplasm), EC 3.4.17.13
   H2O + Two disacharide linked murein units, pentapeptide corsslinked tripeptide (A2pm->A2pm) (middle of chain) -> D-Alanyl-D-alanine + Two disacharide linked murein units, tripeptide crosslinked tripeptide (A2pm->A2pm) (middle of chain)  (periplasm)

7. Murein D,D-carboxypeptidase (murein5p5p) (periplasm), EC 3.4.16.4
   H2O + Two linked disacharide pentapeptide murein units (uncrosslinked, middle of chain) -> D-Alanine + Two linked disacharide pentapeptide and tetrapeptide murein units (uncrosslinked, middle of chain)  (periplasm)
   Genes: B5D51_RS04860 [WP_078791685_1]

8. Murein D,D-carboxypeptidase (murein5p4p) (periplasm), EC 3.4.16.4
   H2O + Two linked disacharide pentapeptide and tetrapeptide murein units (uncrosslinked, middle of chain) -> D-Alanine + Two linked disacharide tetrapeptide murein units (uncrosslinked, middle of chain)  (periplasm)
   Genes: B5D51_RS04860 [WP_078791685_1]

9. Murein polymerizing transglycosylase 2 (three linked units)
   Undecaprenyl-diphospho-N-acetylmuramoyl-(N-acetylglucosamine)-L-ala-D-glu-meso-2,6-diaminopimeloyl-D-ala-D-ala [cytosol] + Two linked disacharide pentapeptide murein units (uncrosslinked, middle of chain) [periplasm] -> H+ [cytosol] + Undecaprenyl diphosphate [cytosol] + Three linked disacharide pentapeptide murein units (uncrosslinked, middle of chain) [periplasm]
   Genes: B5D51_RS07435 [WP_048513748_1]

10. Murein crosslinking transpeptidase 1A:(A2pm->D-ala) (periplasm)
   Three linked disacharide pentapeptide murein units (uncrosslinked, middle of chain) -> 2 D-Alanine + Three disacharide linked murein units (pentapeptide crosslinked tetrapeptide (A2pm->D-ala) tetrapeptide corsslinked tetrapeptide (A2pm->D-ala)) (middle of chain)  (periplasm)
   Genes: mrdA [WP_048512817_1] or B5D51_RS07435 [WP_048513748_1]

11. Murein D,D-carboxypeptidase (murein5px4px4p) (periplasm), EC 3.4.16.4
   H2O + Three disacharide linked murein units (pentapeptide crosslinked tetrapeptide (A2pm->D-ala) tetrapeptide corsslinked tetrapeptide (A2pm->D-ala)) (middle of chain) -> D-Alanine + Three disacharide linked murein units (tetrapeptide crosslinked tetrapeptide (A2pm->D-ala) & tetrapeptide corsslinked tetrapeptide (A2pm->D-ala)) (middle of chain)  (periplasm)
   Genes: B5D51_RS04860 [WP_078791685_1]

Genes: mrdA, B5D51_RS07435, B5D51_RS04860, B5D51_RS09240

Subsystem: Murein Biosynthesis